Fructose and mannose metabolism in Candida tropicalis (strain ATCC MYA-3404 / T1)
Subsystem of Path2Models BMID000000141934, a genome-scale metabolic model of Candida tropicalis (strain ATCC MYA-3404 / T1). It holds 14 reactions and 15 genes.
The model assigns no subsystems; reactions are grouped by the KEGG pathway of their KEGG reaction, so a group may be only a fragment of its pathway. Arrows are two-way because the pipeline did not curate directions.

- D-fructofuranose 1,6-bisphosphate(4-) ⇌ D-glyceraldehyde 3-phosphate + glycerone phosphate in the intracellular. D-fructose-1,6-bisphosphate D-glyceraldehyde-3-phosphate-lyase (glycerone-phosphate-forming) (EC 4.1.2.13), encoded by FBA1 [CTRG_00211].
- glycerone phosphate ⇌ D-glyceraldehyde 3-phosphate in the intracellular. D-glyceraldehyde-3-phosphate aldose-ketose-isomerase (EC 5.3.1.1), encoded by TPI1 [CTRG_05608].
- D-glyceraldehyde + glycerone phosphate ⇌ D-fructofuranose 1-phosphate(2-) in the intracellular. D-Fructose 1-phosphate D-glyceraldehyde-3-phosphate-lyase (EC 4.1.2.13), encoded by FBA1 [CTRG_00211].
- H(+) + D-fructofuranose 1,6-bisphosphate(4-) + ADP ⇌ ATP + beta-D-fructofuranose 6-phosphate(2-) in the intracellular. ATP:D-fructose-6-phosphate 1-phosphotransferase (EC 2.7.1.11), encoded by PFK2 [CTRG_05115] or PFK1 [CTRG_06094] or FBP1 [CTRG_05570].
- H2O + D-fructofuranose 1,6-bisphosphate(4-) ⇌ beta-D-fructofuranose 6-phosphate(2-) + phosphate in the intracellular. D-Fructose-1,6-bisphosphate 1-phosphohydrolase (EC 3.1.3.11), encoded by FBP1 [CTRG_05570] or PFK2 [CTRG_05115] or PFK1 [CTRG_06094].
- H(+) + ADP + beta-D-fructofuranose 6-phosphate(2-) ⇌ beta-D-fructofuranose + ATP in the intracellular. ATP:D-fructose 6-phosphotransferase (EC 2.7.1.1, 2.7.1.4), encoded by HXK2 [CTRG_00414] or GLK1 [CTRG_03132] or HXK1 [CTRG_03726].
- H2O + beta-D-fructofuranose 2,6-bisphosphate(4-) ⇌ beta-D-fructofuranose 6-phosphate(2-) + phosphate in the intracellular. beta-D-fructose-2,6-bisphosphate 2-phosphohydrolase (EC 3.1.3.25, 3.1.3.46), encoded by CTRG_03101 or CTRG_04637.
- H(+) + beta-D-fructofuranose 2,6-bisphosphate(4-) + ADP ⇌ ATP + beta-D-fructofuranose 6-phosphate(2-) in the intracellular. ATP:D-fructose-6-phosphate 2-phosphotransferase (EC 2.7.1.105, 2.7.1.11), encoded by PFK26 [CTRG_03252] or CTRG_04092.
- beta-D-fructofuranose 6-phosphate(2-) ⇌ D-mannopyranose 6-phosphate(2-) in the intracellular. D-mannose-6-phosphate aldose-ketose-isomerase (EC 5.3.1.8), encoded by PMI1 [CTRG_01997].
- H(+) + D-mannopyranose 6-phosphate(2-) + ADP ⇌ D-mannopyranose + ATP in the intracellular. ATP:D-mannose 6-phosphotransferase (EC 2.7.1.1, 2.7.1.7), encoded by HXK2 [CTRG_00414] or GLK1 [CTRG_03132] or HXK1 [CTRG_03726].
- 2 H(+) + D-mannopyranose 6-phosphate(2-) + Protein histidine ⇌ D-mannopyranose + Protein N(pi)-phospho-L-histidine in the intracellular. Protein-N(pai)-phosphohistidine:sugar N(pai)-phosphotransferase (EC 2.7.1.69), encoded by HXK2 [CTRG_00414] or GLK1 [CTRG_03132] or HXK1 [CTRG_03726].
- alpha-D-mannose 1-phosphate(2-) ⇌ D-mannopyranose 6-phosphate(2-) in the intracellular. D-mannose 6-phosphate 1,6-phosphomutase (EC 5.4.2.8), encoded by PMM1 [CTRG_04654].
- H(+) + GTP + alpha-D-mannose 1-phosphate(2-) ⇌ diphosphate(3-) + GDP-alpha-D-mannose in the intracellular. GTP:alpha-D-mannose-1-phosphate guanylyltransferase (EC 2.7.7.13), encoded by PSA2 [CTRG_03594].
- H(+) + GDP-alpha-D-mannose + phosphate ⇌ H(+) + GDP(2-) + alpha-D-mannose 1-phosphate(2-) in the intracellular. GDP:D-mannose-1-phosphate guanylyltransferase (EC 2.7.7.22), encoded by PSA2 [CTRG_03594].

Genes: FBA1, TPI1, PFK2, PFK1, FBP1, HXK2, GLK1, HXK1, CTRG_03101, CTRG_04637, PFK26, CTRG_04092, PMI1, PMM1, PSA2